Organism: Solanum tuberosum
Source: MapMan bin assignment (Mercator4 v7, UniTato)

Group-I (18):
Soltu.DM.01G039360, Soltu.DM.02G027760, Soltu.DM.03G005470, Soltu.DM.03G027630, Soltu.DM.05G007060, Soltu.DM.05G018890, Soltu.DM.06G033180, Soltu.DM.07G018190, Soltu.DM.07G025400, Soltu.DM.08G006050, Soltu.DM.09G015150, Soltu.DM.10G001740, Soltu.DM.10G001770, Soltu.DM.10G001820, Soltu.DM.10G001850, Soltu.DM.10G001880, Soltu.DM.12G019570, Soltu.DM.S002420

Group-II (7):
Soltu.DM.07G000540, Soltu.DM.08G020670, Soltu.DM.08G020900, Soltu.DM.12G027420, Soltu.DM.08G021110, Soltu.DM.06G025740, Soltu.DM.03G029790

MapMan bin: Cytoskeleton organisation > microfilament network > actin polymerisation > Formin actin filament elongation factor activities
Identifier: 20.2.2.7
Parent bin: Cytoskeleton organisation > microfilament network > actin polymerisation
Child terms with annotated genes: Cytoskeleton organisation > microfilament network > actin polymerisation > Formin actin filament elongation factor activities > group-I formin (18); Cytoskeleton organisation > microfilament network > actin polymerisation > Formin actin filament elongation factor activities > group-II formin (7)
